Organism: Asparagus officinalis
Source: MapMan bin assignment (PLAZA 5.0)

Genes assigned to this bin (1):
- evm.TU.AsparagusV1_07.1233.V1.1

MapMan bin: Vesicle trafficking > exocytic trafficking > Exocyst complex > component SEC8
Identifier: 22.5.1.5
Parent bin: Vesicle trafficking > exocytic trafficking > Exocyst complex
